Organism: Oropetium thomaeum
Source: MapMan bin assignment (PLAZA 5.0)

Genes assigned to this bin (4):
Ot_Un141_g04592, Ot_Chr1_gn30567, Ot_Chr10_g16839, Ot_Chr5_g04887

MapMan bin: Cytoskeleton organisation > microtubular network > Kinesin microtubule-based motor protein activities > motor protein (Kinesin-10)
Identifier: 20.1.3.9
Parent bin: Cytoskeleton organisation > microtubular network > Kinesin microtubule-based motor protein activities
